One subsystem of EMBL GEMs Actinokineospora terrae DSM 44260, a genome-scale metabolic model of Actinokineospora terrae DSM 44260: 3 reactions and 2 genes.
The model file names no subsystems; reactions are grouped by the subsystem or pathway that their identifiers have in BiGG, VMH, KEGG or MetaCyc, so a group may be only a fragment of its pathway.

1. DCTP deaminase, EC 3.5.4.13
   CTP + H+ + H2O => Ammonium + UTP  (cytosol)
   Genes: WP_092782298.1

2. ITP:cytidine 5'-phosphotransferase, EC 2.7.1.48
   Cytidine + ITP => CMP + H+ + IDP  (cytosol)
   Genes: WP_092781966.1

3. Uridine kinase (ITP:Uridine), EC 2.7.1.48
   ITP + Uridine => H+ + IDP + UMP  (cytosol)
   Genes: WP_092781966.1

Subsystem: Pyrimidine metabolism